One subsystem of Gut microbiome atlas model msp_1405, a genome-scale metabolic model of unclassified Lachnospiraceae (metagenomic species pangenome msp_1405): 12 reactions.
The model file names no subsystems; reactions are grouped by the subsystem or pathway that their identifiers have in BiGG, VMH, KEGG or MetaCyc, so a group may be only a fragment of its pathway.

reaction | equation | compartment | EC | gene rule | PMID
(R)-Mevalonate:NAD+ oxidoreductase (CoA-acetylating) | 2 NAD + CoA + Mevalonic acid <-> 2 NADH + 2 H+ + HMG-CoA | cytosol | 1.1.1.88 | - | -
ATP:(R)-5-phosphomevalonate phosphotransferase | ATP + 5-phosphomevalonate <-> ADP + 5-diphosphomevalonate | cytosol | 2.7.4.2 | - | -
ATP:(R)-5-diphosphomevalonate carboxy-lyase (dehydrating) | ATP + 5-diphosphomevalonate -> ADP + Phosphate + CO2 + Isopentenyldiphosphate | cytosol | 4.1.1.33 | - | -
Isopentenyl-diphosphate delta3-delta2-isomerase | Isopentenyldiphosphate <-> DMAPP | cytosol | 5.3.3.2 | - | -
Dimethylallyl-diphosphate:isopentenyl-diphosphate | Isopentenyldiphosphate + DMAPP -> PPi + Geranyldiphosphate | cytosol | 2.5.1.1, 2.5.1.10, 2.5.1.29 | - | -
Geranyl-diphosphate:isopentenyl-diphosphate geranyltrans-transferase | Isopentenyldiphosphate + Geranyldiphosphate -> PPi + Farnesyldiphosphate | cytosol | 2.5.1.1, 2.5.1.10, 2.5.1.29 | - | -
trans,trans-Farnesyl-diphosphate:isopentenyl-diphosphate | Isopentenyldiphosphate + Farnesyldiphosphate -> PPi + Geranylgeranyl diphosphate | cytosol | 2.5.1.29 | - | -
Hexaprenyl-pyrophosphate-synthase | 3 Isopentenyldiphosphate + Farnesyldiphosphate -> 3 PPi + all-trans-Hexaprenyl diphosphate | cytosol | 2.5.1.83 | - | -
ATP: 4-(Cytidine 5'-diphospho)-2-C-methyl-D-erythritol | ATP + 4--cytidine5-diphospho-2-C-methyl-D-erythritol <-> ADP + 2-phospho-4--cytidine5-diphospho-2-C-methyl-D-erythritol | cytosol | 2.7.1.148 | - | -
1-Deoxy-D-xylulose-5-phosphate isomeroreductase | NADP + 2-C-methyl-D-erythritol4-phosphate <-> NADPH + H+ + 1-deoxy-D-xylulose5-phosphate | cytosol | 1.1.1.267 | - | -
isopentenyl-diphosphate:NAD(P)+ oxidoreductase | NADPH + H+ + 1-Hydroxy-2-methyl-2-butenyl 4-diphosphate -> H2O + NADP + Isopentenyldiphosphate | cytosol | 1.17.1.2 | - | -
1-hydroxy-2-methyl-2-(E)-butenyl 4-diphosphate reductase (dmpp) | NADH + H+ + 1-Hydroxy-2-methyl-2-butenyl 4-diphosphate -> H2O + NAD + DMAPP | cytosol | 1.17.1.2 | - | -

Subsystem: Terpenoid backbone biosynthesis